Organism: Microlunatus parietis. Proteins placed by automatic annotation (unreviewed entries).

Sub-pathway: D-glyceraldehyde 3-phosphate and beta-D-fructose 6-phosphate from D-ribose 5-phosphate and D-xylulose 5-phosphate (non-oxidative stage)
Step 2 of 3: transaldolase (EC 2.2.1.2). Genes: tal (BKA15_005421, A0A7Y9ICD0)
  D-sedoheptulose 7-phosphate + D-glyceraldehyde 3-phosphate = D-erythrose 4-phosphate + beta-D-fructose 6-phosphate [RHEA:17053]

Sub-pathway: D-ribulose 5-phosphate from D-glucose 6-phosphate (oxidative stage)
Step 1 of 3: glucose-6-phosphate dehydrogenase (NADP(+)) (EC 1.1.1.49); glucose-6-phosphate dehydrogenase [NAD(P)(+)] (EC 1.1.1.363). Genes: zwf (BKA15_005420, A0A7Y9ICJ1)
  D-glucose 6-phosphate + NADP(+) = 6-phospho-D-glucono-1,5-lactone + NADPH + H(+) [RHEA:15841]
Step 2 of 3: 6-phosphogluconolactonase (EC 3.1.1.31). Genes: pgl (BKA15_005418, A0A7Y9ID36)
  6-phospho-D-glucono-1,5-lactone + H2O = 6-phospho-D-gluconate + H(+) [RHEA:12556]
Step 3 of 3: phosphogluconate dehydrogenase (NADP(+)-dependent, decarboxylating) (EC 1.1.1.44). Genes: BKA15_002760 (A0A7Y9LCZ9)
  6-phospho-D-gluconate + NADP(+) = D-ribulose 5-phosphate + CO2 + NADPH [RHEA:10116]

Pathway: pentose phosphate pathway (carbohydrate degradation) in Microlunatus parietis.
